Organism: Paenibacillus spiritus. Proteins placed by automatic annotation (unreviewed entries).

Sub-pathway: allantoate from (S)-allantoin
Step 1 of 1: allantoinase (EC 3.5.2.5). Genes: allB (F4V43_08500, A0A5J5GBI6)
  (S)-allantoin + H2O = allantoate + H(+) [RHEA:17029]

Pathway: (S)-allantoin degradation (nitrogen metabolism) in Paenibacillus spiritus.
